Organism: Davidia involucrata
Source: MapMan bin assignment (PLAZA 5.0)

Genes assigned to this bin (1):
- Dinv41818

MapMan bin: Protein biosynthesis > organelle machinery > mitochondrial ribosome > small ribosomal subunit proteome > component mtRPS11
Identifier: 17.7.1.2.9
Parent bin: Protein biosynthesis > organelle machinery > mitochondrial ribosome > small ribosomal subunit proteome
